Organism: Pseudomonas saponiphila. Proteins placed by automatic annotation (unreviewed entries).

Member: aconitate hydratase (EC 4.2.1.3); 2-methylisocitrate dehydratase (EC 4.2.1.99). Genes: SAMN05216178_3320 (A0A1H4PH92)
  citrate = D-threo-isocitrate [RHEA:10336]
  (2S,3R)-3-hydroxybutane-1,2,3-tricarboxylate = 2-methyl-cis-aconitate + H2O [RHEA:17941]
Member: methylisocitrate lyase (EC 4.1.3.30). Genes: prpB (SAMN05216178_4251, A0A1H4RLQ8)
  (2S,3R)-3-hydroxybutane-1,2,3-tricarboxylate = pyruvate + succinate [RHEA:16809]

Pathway: propanoate degradation (organic acid metabolism) in Pseudomonas saponiphila.
